Organism: Limnobaculum parvum. Proteins placed by automatic annotation (unreviewed entries).

Member: dTDP-4-dehydrorhamnose 3,5-epimerase (EC 5.1.3.13). Genes: rfbC (HYN51_14545, A0A2Y9U1H2), rfbC (HYN51_14595, A0A2Y9U1I0)
  dTDP-4-dehydro-6-deoxy-alpha-D-glucose = dTDP-4-dehydro-beta-L-rhamnose [RHEA:16969]
Member: dTDP-4-dehydrorhamnose reductase (EC 1.1.1.133). Genes: rfbD (HYN51_14600, A0A2Y9U1T1), HYN51_14540 (A0A2Y9U2R6)
  dTDP-beta-L-rhamnose + NADP(+) = dTDP-4-dehydro-beta-L-rhamnose + NADPH + H(+) [RHEA:21796]

Pathway: dTDP-L-rhamnose biosynthesis (carbohydrate biosynthesis) in Limnobaculum parvum.
